Pathway: Caprolactam degradation - Xanthomonas hortorum pv. gardneri
KEGG pathway xga00930
Organism: Xanthomonas hortorum pv. gardneri (Prokaryotes > Bacteria > other Gammaproteobacteria > Xanthomonas)
The steps and any description are KEGG's general ones. This genome's genes are matched to them by orthology.
Class: Metabolism > Xenobiotics biodegradation and metabolism

Reactions:
- epsilon-Caprolactone => 6-Hydroxyhexanoic acid. epsilon-Caprolactone + H2O <=> 6-Hydroxyhexanoic acid (R03751, EC 3.1.1.17, 3.1.1.83). Catalysed by gluconolactonase: BI317_01510, BI317_05260; epsilon-lactone hydrolase: BI317_00785.
- 5-Carboxy-2-pentenoyl-CoA => (3S)-3-Hydroxyadipyl-CoA. 5-Carboxy-2-pentenoyl-CoA + H2O <=> (3S)-3-Hydroxyadipyl-CoA (R06942, EC 4.2.1.17). Catalysed by 3-hydroxyacyl-CoA dehydrogenase / enoyl-CoA hydratase / 3-hydroxybutyryl-CoA epimerase: BI317_07730.
- (3S)-3-Hydroxyadipyl-CoA => 3-Oxoadipyl-CoA. (3S)-3-Hydroxyadipyl-CoA + NAD+ <=> 3-Oxoadipyl-CoA + NADH + H+ (R06941, EC 1.1.1.35). Catalysed by 3-hydroxyacyl-CoA dehydrogenase / enoyl-CoA hydratase / 3-hydroxybutyryl-CoA epimerase: BI317_07730.
